# Phenylalanine metabolism - Brachybacterium ginsengisoli
KEGG pathway bgg00360
Organism: Brachybacterium ginsengisoli (Prokaryotes > Bacteria > Actinomycetota > Brachybacterium)
Derived from the reference map by orthology, which does not show that the pathway is active here.
Class: Metabolism > Amino acid metabolism

## Reactions
* trans-Cinnamate => cis-3-(3-Carboxyethenyl)-3,5-cyclohexadiene-1,2-diol. trans-Cinnamate + Oxygen + NADH + H+ <=> cis-3-(3-Carboxyethenyl)-3,5-cyclohexadiene-1,2-diol + NAD+ (R06783, EC 1.14.12.19). Catalysed by 3-phenylpropionate/trans-cinnamate dioxygenase ferredoxin reductase component: CFK41_15380; 3-phenylpropionate/trans-cinnamate dioxygenase ferredoxin component: CFK41_09585.
* (3S)-3-Hydroxyadipyl-CoA => 3-Oxoadipyl-CoA. (3S)-3-Hydroxyadipyl-CoA + NAD+ <=> 3-Oxoadipyl-CoA + NADH + H+ (R06941, EC 1.1.1.157). Catalysed by 3-hydroxybutyryl-CoA dehydrogenase: CFK41_17115.
* Phenylpropanoate => cis-3-(Carboxy-ethyl)-3,5-cyclo-hexadiene-1,2-diol. Phenylpropanoate + Oxygen + NADH + H+ <=> cis-3-(Carboxy-ethyl)-3,5-cyclo-hexadiene-1,2-diol + NAD+ (R06782, EC 1.14.12.19). Catalysed by 3-phenylpropionate/trans-cinnamate dioxygenase ferredoxin reductase component: CFK41_15380; 3-phenylpropionate/trans-cinnamate dioxygenase ferredoxin component: CFK41_09585.
* Phenylpyruvate <=> L-Phenylalanine. L-Phenylalanine + 2-Oxoglutarate <=> Phenylpyruvate + L-Glutamate (R00694, EC 2.6.1.1, 2.6.1.9). Catalysed by aspartate aminotransferase: CFK41_04470; histidinol-phosphate aminotransferase: CFK41_05640, CFK41_03655.
* 2-Phenylacetamide => Phenylacetic acid. 2-Phenylacetamide + H2O <=> Phenylacetic acid + Ammonia (R02540, EC 3.5.1.4). Catalysed by amidase: CFK41_10685.
